# Nonribosomal peptide structures - Lacticaseibacillus rhamnosus GG
KEGG pathway lrg01054
Organism: Lacticaseibacillus rhamnosus GG (Prokaryotes > Bacteria > Bacilli > Lacticaseibacillus)
The steps and any description are KEGG's general ones. This genome's genes are matched to them by orthology.
Class: Metabolism > Metabolism of terpenoids and polyketides

[Genes]
* LRHM_0254: aspartate racemase [K01779; EC 5.1.1.13]
